Biotin biosynthesis in Flavobacterium magnum

Class: Cofactor biosynthesis. Proteins placed by automatic annotation (unreviewed entries).

Sub-pathway: 7,8-diaminononanoate from 8-amino-7-oxononanoate (SAM route)
Step 1 of 1: adenosylmethionine--8-amino-7-oxononanoate transaminase (EC 2.6.1.62). Genes: bioA (HYN48_02405, A0A2S0RBW2)
  (8S)-8-amino-7-oxononanoate + S-adenosyl-L-methionine = S-adenosyl-4-methylsulfanyl-2-oxobutanoate + (7R,8S)-7,8-diammoniononanoate [RHEA:16861]

Sub-pathway: biotin from 7,8-diaminononanoate
Step 1 of 2: dethiobiotin synthase (EC 6.3.3.3). Genes: bioD (HYN48_02400, A0A2S0RCP8)
  (7R,8S)-7,8-diammoniononanoate + CO2 + ATP = (4R,5S)-dethiobiotin + ADP + phosphate + 3 H(+) [RHEA:15805]
Step 2 of 2: biotin synthase (EC 2.8.1.6). Genes: bioB (HYN48_02435, A0A2S0RBS6)
  (4R,5S)-dethiobiotin + (sulfur carrier)-SH + 2 reduced [2Fe-2S]-[ferredoxin] + 2 S-adenosyl-L-methionine = (sulfur carrier)-H + biotin + 2 5'-deoxyadenosine + 2 L-methionine + 2 oxidized [2Fe-2S]-[ferredoxin] [RHEA:22060]
